glysoja_022027 targets
Glycine soja, PlantRegMap

Method: promoter scan with the factor's binding motif, no further support

Genes with the motif in their promoter (973):
glysoja_000083 glysoja_000084 glysoja_000233 glysoja_000305 glysoja_000366 glysoja_000380 glysoja_000464 glysoja_000545 glysoja_000549 glysoja_000578 glysoja_000645 glysoja_000737 glysoja_000796 glysoja_000854 glysoja_000977 glysoja_000983 glysoja_001023 glysoja_001055 glysoja_001135 glysoja_001250 glysoja_001262 glysoja_001277 glysoja_001293 glysoja_001299 glysoja_001327
glysoja_001517 glysoja_001531 glysoja_001631 glysoja_001636 glysoja_001711 glysoja_001767 glysoja_001769 glysoja_001772 glysoja_001793 glysoja_001841 glysoja_001883 glysoja_001902 glysoja_001970 glysoja_001996 glysoja_002008 glysoja_002053 glysoja_002058 glysoja_002104 glysoja_002185 glysoja_002200 glysoja_002252 glysoja_002299 glysoja_002310 glysoja_002386 glysoja_002391
glysoja_002427 glysoja_002436 glysoja_002571 glysoja_002586 glysoja_002674 glysoja_002709 glysoja_002763 glysoja_003054 glysoja_003130 glysoja_003186 glysoja_003232 glysoja_003264 glysoja_003277 glysoja_003315 glysoja_003318 glysoja_003362 glysoja_003439 glysoja_003580 glysoja_003756 glysoja_003779 glysoja_003810 glysoja_003874 glysoja_003881 glysoja_003891 glysoja_004042
glysoja_004108 glysoja_004138 glysoja_004166 glysoja_004196 glysoja_004258 glysoja_004270 glysoja_004313 glysoja_004363 glysoja_004493 glysoja_004670 glysoja_004709 glysoja_004740 glysoja_004785 glysoja_004788 glysoja_004795 glysoja_004827 glysoja_004837 glysoja_004841 glysoja_004878 glysoja_004954 glysoja_004994 glysoja_005031 glysoja_005221 glysoja_005264 glysoja_005396
glysoja_005399 glysoja_005627 glysoja_005628 glysoja_005705 glysoja_005712 glysoja_005827 glysoja_005878 glysoja_005899 glysoja_005931 glysoja_005992 glysoja_006084 glysoja_006175 glysoja_006184 glysoja_006314 glysoja_006324 glysoja_006395 glysoja_006597 glysoja_006604 glysoja_006636 glysoja_006644 glysoja_006756 glysoja_006765 glysoja_006784 glysoja_006859 glysoja_006893
glysoja_006905 glysoja_006945 glysoja_006948 glysoja_007000 glysoja_007013 glysoja_007021 glysoja_007179 glysoja_007242 glysoja_007265 glysoja_007396 glysoja_007434 glysoja_007455 glysoja_007477 glysoja_007505 glysoja_007513 glysoja_007525 glysoja_007556 glysoja_007592 glysoja_007619 glysoja_007659 glysoja_007760 glysoja_007775 glysoja_007819 glysoja_007869 glysoja_007872
glysoja_007874 glysoja_007878 glysoja_007882 glysoja_007912 glysoja_008012 glysoja_008019 glysoja_008028 glysoja_008090 glysoja_008149 glysoja_008172 glysoja_008174 glysoja_008209 glysoja_008244 glysoja_008354 glysoja_008364 glysoja_008376 glysoja_008383 glysoja_008412 glysoja_008449 glysoja_008501 glysoja_008511 glysoja_008561 glysoja_008631 glysoja_008714 glysoja_008721
glysoja_008769 glysoja_008844 glysoja_008897 glysoja_008900 glysoja_008956 glysoja_008978 glysoja_008997 glysoja_009010 glysoja_009146 glysoja_009150 glysoja_009152 glysoja_009209 glysoja_009235 glysoja_009334 glysoja_009369 glysoja_009402 glysoja_009461 glysoja_009550 glysoja_009575 glysoja_009614 glysoja_009615 glysoja_009616 glysoja_009710 glysoja_009712 glysoja_009741
glysoja_009788 glysoja_009837 glysoja_009844 glysoja_009876 glysoja_009901 glysoja_009929 glysoja_009965 glysoja_009991 glysoja_010046 glysoja_010083 glysoja_010130 glysoja_010214 glysoja_010215 glysoja_010253 glysoja_010304 glysoja_010421 glysoja_010452 glysoja_010469 glysoja_010501 glysoja_010515 glysoja_010632 glysoja_010633 glysoja_010701 glysoja_010778 glysoja_010855
glysoja_010906 glysoja_010965 glysoja_011297 glysoja_011332 glysoja_011370 glysoja_011460 glysoja_011492 glysoja_011555 glysoja_011622 glysoja_011640 glysoja_011719 glysoja_011760 glysoja_011781 glysoja_011842 glysoja_011876 glysoja_011886 glysoja_012043 glysoja_012044 glysoja_012074 glysoja_012076 glysoja_012105 glysoja_012109 glysoja_012154 glysoja_012287 glysoja_012293
glysoja_012328 glysoja_012389 glysoja_012394 glysoja_012449 glysoja_012633 glysoja_012639 glysoja_012789 glysoja_012794 glysoja_012859 glysoja_012912 glysoja_012960 glysoja_013077 glysoja_013087 glysoja_013092 glysoja_013169 glysoja_013177 glysoja_013236 glysoja_013250 glysoja_013384 glysoja_013385 glysoja_013410 glysoja_013436 glysoja_013469 glysoja_013618 glysoja_013625
glysoja_013661 glysoja_013732 glysoja_013734 glysoja_013745 glysoja_013751 glysoja_013753 glysoja_013888 glysoja_013982 glysoja_014000 glysoja_014042 glysoja_014084 glysoja_014093 glysoja_014112 glysoja_014312 glysoja_014344 glysoja_014374 glysoja_014408 glysoja_014756 glysoja_014826 glysoja_014828 glysoja_014877 glysoja_014909 glysoja_014913 glysoja_015086 glysoja_015087
glysoja_015131 glysoja_015143 glysoja_015241 glysoja_015323 glysoja_015370 glysoja_015417 glysoja_015532 glysoja_015651 glysoja_016211 glysoja_016220 glysoja_016290 glysoja_016326 glysoja_016393 glysoja_016448 glysoja_016468 glysoja_016488 glysoja_016525 glysoja_016565 glysoja_016566 glysoja_016601 glysoja_016606 glysoja_016629 glysoja_016654 glysoja_016708 glysoja_016725
glysoja_016853 glysoja_016868 glysoja_016926 glysoja_016956 glysoja_017011 glysoja_017013 glysoja_017064 glysoja_017160 glysoja_017161 glysoja_017222 glysoja_017282 glysoja_017316 glysoja_017401 glysoja_017499 glysoja_017510 glysoja_017704 glysoja_017715 glysoja_017726 glysoja_017827 glysoja_017872 glysoja_017940 glysoja_017970 glysoja_017976 glysoja_017994 glysoja_018034
glysoja_018193 glysoja_018286 glysoja_018304 glysoja_018310 glysoja_018318 glysoja_018373 glysoja_018435 glysoja_018477 glysoja_018499 glysoja_018508 glysoja_018821 glysoja_018847 glysoja_018852 glysoja_018882 glysoja_018888 glysoja_019005 glysoja_019095 glysoja_019212 glysoja_019229 glysoja_019258 glysoja_019263 glysoja_019567 glysoja_019910 glysoja_019972 glysoja_019999
glysoja_020044 glysoja_020082 glysoja_020083 glysoja_020085 glysoja_020154 glysoja_020175 glysoja_020224 glysoja_020552 glysoja_020768 glysoja_020779 glysoja_020801 glysoja_020814 glysoja_020851 glysoja_020852 glysoja_020937 glysoja_021016 glysoja_021040 glysoja_021041 glysoja_021049 glysoja_021058 glysoja_021182 glysoja_021183 glysoja_021279 glysoja_021386 glysoja_021517
glysoja_021529 glysoja_021533 glysoja_021544 glysoja_021612 glysoja_021709 glysoja_021749 glysoja_021757 glysoja_021760 glysoja_021780 glysoja_021930 glysoja_021975 glysoja_021976 glysoja_022039 glysoja_022098 glysoja_022164 glysoja_022181 glysoja_022210 glysoja_022231 glysoja_022262 glysoja_022390 glysoja_022393 glysoja_022402 glysoja_022421 glysoja_022459 glysoja_022501
glysoja_022552 glysoja_022647 glysoja_022652 glysoja_022703 glysoja_022712 glysoja_022724 glysoja_022770 glysoja_022787 glysoja_022852 glysoja_022853 glysoja_022855 glysoja_022907 glysoja_023060 glysoja_023101 glysoja_023102 glysoja_023269 glysoja_023373 glysoja_023471 glysoja_023474 glysoja_023566 glysoja_023668 glysoja_023694 glysoja_023722 glysoja_023775 glysoja_023777
glysoja_023800 glysoja_023809 glysoja_023813 glysoja_023851 glysoja_023951 glysoja_024008 glysoja_024033 glysoja_024074 glysoja_024102 glysoja_024152 glysoja_024153 glysoja_024228 glysoja_024243 glysoja_024274 glysoja_024280 glysoja_024394 glysoja_024397 glysoja_024478 glysoja_024503 glysoja_024508 glysoja_024554 glysoja_024555 glysoja_024569 glysoja_024587 glysoja_024681
glysoja_024708 glysoja_024746 glysoja_024754 glysoja_024866 glysoja_024958 glysoja_024968 glysoja_025073 glysoja_025207 glysoja_025326 glysoja_025380 glysoja_025393 glysoja_025448 glysoja_025462 glysoja_025491 glysoja_025556 glysoja_025609 glysoja_025652 glysoja_025713 glysoja_025763 glysoja_025827 glysoja_025860 glysoja_025967 glysoja_025968 glysoja_025979 glysoja_026137
glysoja_026138 glysoja_026139 glysoja_026152 glysoja_026160 glysoja_026188 glysoja_026319 glysoja_026339 glysoja_026364 glysoja_026367 glysoja_026393 glysoja_026577 glysoja_026628 glysoja_026632 glysoja_026665 glysoja_026674 glysoja_026773 glysoja_026822 glysoja_026910 glysoja_026932 glysoja_026968 glysoja_026993 glysoja_027049 glysoja_027125 glysoja_027164 glysoja_027183
glysoja_027201 glysoja_027215 glysoja_027248 glysoja_027313 glysoja_027325 glysoja_027353 glysoja_027448 glysoja_027475 glysoja_027476 glysoja_027504 glysoja_027624 glysoja_027630 glysoja_027710 glysoja_027767 glysoja_027834 glysoja_028022 glysoja_028047 glysoja_028049 glysoja_028134 glysoja_028218 glysoja_028227 glysoja_028277 glysoja_028299 glysoja_028592 glysoja_028732
glysoja_028764 glysoja_028847 glysoja_028893 glysoja_029099 glysoja_029108 glysoja_029139 glysoja_029198 glysoja_029235 glysoja_029287 glysoja_029451 glysoja_029458 glysoja_029464 glysoja_029485 glysoja_029532 glysoja_029603 glysoja_029747 glysoja_029797 glysoja_029820 glysoja_029992 glysoja_030111 glysoja_030198 glysoja_030211 glysoja_030212 glysoja_030365 glysoja_030401
glysoja_030414 glysoja_030432 glysoja_030452 glysoja_030533 glysoja_030573 glysoja_030620 glysoja_030643 glysoja_030648 glysoja_030755 glysoja_030807 glysoja_030827 glysoja_030835 glysoja_030896 glysoja_030994 glysoja_031193 glysoja_031238 glysoja_031354 glysoja_031359 glysoja_031435 glysoja_031531 glysoja_031597 glysoja_031606 glysoja_031646 glysoja_031702 glysoja_031773
glysoja_031816 glysoja_031953 glysoja_031967 glysoja_031972 glysoja_032049 glysoja_032074 glysoja_032149 glysoja_032151 glysoja_032166 glysoja_032169 glysoja_032186 glysoja_032224 glysoja_032232 glysoja_032366 glysoja_032370 glysoja_032407 glysoja_032432 glysoja_032451 glysoja_032471 glysoja_032488 glysoja_032502 glysoja_032593 glysoja_032619 glysoja_032690 glysoja_032733
glysoja_032908 glysoja_032969 glysoja_033085 glysoja_033153 glysoja_033259 glysoja_033350 glysoja_033356 glysoja_033392 glysoja_033417 glysoja_033450 glysoja_033498 glysoja_033511 glysoja_033543 glysoja_033682 glysoja_033714 glysoja_033751 glysoja_033885 glysoja_033908 glysoja_034013 glysoja_034018 glysoja_034048 glysoja_034291 glysoja_034295 glysoja_034358 glysoja_034389
glysoja_034534 glysoja_034630 glysoja_034739 glysoja_034852 glysoja_034895 glysoja_034926 glysoja_034933 glysoja_034973 glysoja_035014 glysoja_035026 glysoja_035034 glysoja_035092 glysoja_035171 glysoja_035200 glysoja_035217 glysoja_035276 glysoja_035277 glysoja_035366 glysoja_035377 glysoja_035387 glysoja_035544 glysoja_035579 glysoja_035643 glysoja_035644 glysoja_035663
glysoja_035672 glysoja_035708 glysoja_035768 glysoja_035774 glysoja_035775 glysoja_035780 glysoja_035846 glysoja_035888 glysoja_035963 glysoja_036066 glysoja_036125 glysoja_036183 glysoja_036206 glysoja_036232 glysoja_036233 glysoja_036390 glysoja_036400 glysoja_036449 glysoja_036460 glysoja_036521 glysoja_036532 glysoja_036603 glysoja_036617 glysoja_036621 glysoja_036664
glysoja_036670 glysoja_036730 glysoja_036757 glysoja_036821 glysoja_036824 glysoja_036846 glysoja_036848 glysoja_036852 glysoja_036903 glysoja_036929 glysoja_036932 glysoja_037137 glysoja_037272 glysoja_037273 glysoja_037311 glysoja_037329 glysoja_037401 glysoja_037463 glysoja_037477 glysoja_037563 glysoja_037603 glysoja_037618 glysoja_037739 glysoja_037781 glysoja_037870
glysoja_038071 glysoja_038115 glysoja_038206 glysoja_038223 glysoja_038263 glysoja_038294 glysoja_038305 glysoja_038312 glysoja_038313 glysoja_038370 glysoja_038375 glysoja_038392 glysoja_038404 glysoja_038412 glysoja_038423 glysoja_038459 glysoja_038513 glysoja_038552 glysoja_038635 glysoja_038691 glysoja_038757 glysoja_038812 glysoja_038828 glysoja_038918 glysoja_038965
glysoja_039023 glysoja_039062 glysoja_039068 glysoja_039098 glysoja_039120 glysoja_039149 glysoja_039217 glysoja_039233 glysoja_039248 glysoja_039296 glysoja_039323 glysoja_039351 glysoja_039363 glysoja_039416 glysoja_039437 glysoja_039478 glysoja_039544 glysoja_039625 glysoja_039642 glysoja_039656 glysoja_039708 glysoja_039791 glysoja_039804 glysoja_039868 glysoja_039927
glysoja_039952 glysoja_040065 glysoja_040068 glysoja_040149 glysoja_040150 glysoja_040240 glysoja_040242 glysoja_040245 glysoja_040380 glysoja_040381 glysoja_040396 glysoja_040435 glysoja_040438 glysoja_040449 glysoja_040500 glysoja_040521 glysoja_040617 glysoja_040636 glysoja_040654 glysoja_040677 glysoja_040710 glysoja_040724 glysoja_040741 glysoja_040759 glysoja_040873
glysoja_040949 glysoja_040974 glysoja_040975 glysoja_041055 glysoja_041098 glysoja_041105 glysoja_041124 glysoja_041198 glysoja_041221 glysoja_041233 glysoja_041291 glysoja_041294 glysoja_041418 glysoja_041440 glysoja_041471 glysoja_041481 glysoja_041533 glysoja_041534 glysoja_041539 glysoja_041575 glysoja_041584 glysoja_041593 glysoja_041597 glysoja_041604 glysoja_041643
glysoja_041767 glysoja_041806 glysoja_041845 glysoja_041995 glysoja_042045 glysoja_042077 glysoja_042091 glysoja_042147 glysoja_042148 glysoja_042323 glysoja_042384 glysoja_042436 glysoja_042437 glysoja_042456 glysoja_042488 glysoja_042527 glysoja_042541 glysoja_042606 glysoja_042625 glysoja_042689 glysoja_042725 glysoja_042751 glysoja_042823 glysoja_042854 glysoja_042855
glysoja_042894 glysoja_042975 glysoja_042994 glysoja_042996 glysoja_043022 glysoja_043038 glysoja_043048 glysoja_043179 glysoja_043245 glysoja_043253 glysoja_043261 glysoja_043414 glysoja_043478 glysoja_043531 glysoja_043585 glysoja_043628 glysoja_043659 glysoja_043822 glysoja_043850 glysoja_043899 glysoja_043900 glysoja_043930 glysoja_044020 glysoja_044046 glysoja_044054
glysoja_044063 glysoja_044163 glysoja_044167 glysoja_044190 glysoja_044240 glysoja_044287 glysoja_044290 glysoja_044353 glysoja_044582 glysoja_044755 glysoja_044891 glysoja_044961 glysoja_044977 glysoja_045145 glysoja_045149 glysoja_045154 glysoja_045171 glysoja_045180 glysoja_045227 glysoja_045312 glysoja_045363 glysoja_045379 glysoja_045485 glysoja_045502 glysoja_045649
glysoja_045709 glysoja_045715 glysoja_045766 glysoja_045805 glysoja_045862 glysoja_045869 glysoja_045949 glysoja_045997 glysoja_046002 glysoja_046068 glysoja_046186 glysoja_046281 glysoja_046298 glysoja_046379 glysoja_046495 glysoja_046762 glysoja_046818 glysoja_046826 glysoja_046945 glysoja_046958 glysoja_046993 glysoja_047009 glysoja_047056 glysoja_047128 glysoja_047148
glysoja_047221 glysoja_047347 glysoja_047387 glysoja_047538 glysoja_047588 glysoja_047597 glysoja_047677 glysoja_047763 glysoja_047771 glysoja_047825 glysoja_047911 glysoja_047970 glysoja_048065 glysoja_048129 glysoja_048198 glysoja_048359 glysoja_048378 glysoja_048403 glysoja_048491 glysoja_048531 glysoja_048573 glysoja_048605 glysoja_048618 glysoja_048680 glysoja_048877
glysoja_048884 glysoja_048918 glysoja_048970 glysoja_049113 glysoja_049153 glysoja_049169 glysoja_049442 glysoja_049469 glysoja_049474 glysoja_049484 glysoja_049485 glysoja_049508 glysoja_049545 glysoja_049550 glysoja_049708 glysoja_049747 glysoja_049837 glysoja_049857 glysoja_050008 glysoja_050091 glysoja_050193 glysoja_050207 glysoja_050263
